Organism: Trichormus variabilis ATCC 29413. Proteins placed by automatic annotation (unreviewed entries).

Sub-pathway: 1,4-dihydroxy-2-naphthoate from chorismate
Step 3 of 7: 2-succinyl-6-hydroxy-2,4-cyclohexadiene-1-carboxylate synthase (EC 4.2.99.20). Genes: menH (Ava_4319, Q3M519)
  5-enolpyruvoyl-6-hydroxy-2-succinyl-cyclohex-3-ene-1-carboxylate = (1R,6R)-6-hydroxy-2-succinyl-cyclohexa-2,4-diene-1-carboxylate + pyruvate [RHEA:25597]
Step 4 of 7: o-succinylbenzoate synthase (EC 4.2.1.113). Genes: menC (Ava_2635, Q3M9T7)
  (1R,6R)-6-hydroxy-2-succinyl-cyclohexa-2,4-diene-1-carboxylate = 2-succinylbenzoate + H2O [RHEA:10196]
Step 6 of 7: 1,4-dihydroxy-2-naphthoyl-CoA synthase (EC 4.1.3.36). Genes: menB (Ava_0166, Q3MGU4)
  2-succinylbenzoyl-CoA + H(+) = 1,4-dihydroxy-2-naphthoyl-CoA + H2O [RHEA:26562]

Pathway: 1,4-dihydroxy-2-naphthoate biosynthesis (quinol/quinone metabolism) in Trichormus variabilis ATCC 29413.
